# Biosynthesis of type II polyketide products - Kitasatospora albolonga
KEGG pathway kab01057
Organism: Kitasatospora albolonga (Prokaryotes > Bacteria > Actinomycetota > Kitasatospora)
Projected from a reference pathway through KEGG orthologs, so not all of it need apply to this organism.
Class: Metabolism > Metabolism of terpenoids and polyketides

Reactions:
  Pretetramid => 6-Methylpretetramide. S-Adenosyl-L-methionine + Pretetramid <=> S-Adenosyl-L-homocysteine + 6-Methylpretetramide (R09189, EC 2.1.1.-). Catalysed by C-methyltransferase: B7C62_28965.
  7,9,12-Octaketide intermediate 3 => Octaketide bicyclic intermediate. 7,9,12-Octaketide intermediate 3 <=> Octaketide bicyclic intermediate + H2O (R09305, EC 4.-.-.-). Catalysed by cyclase: B7C62_31010.
